AGORA2 Eggerthella lenta AN51LG: Miscellaneous
Organism: Eggerthella lenta AN51LG
8 reactions and 10 genes.

1. cyclic 2,3-diphosphoglycerate synthase (CSDPGS)
   2,3-bisphosphonato-D-glycerate(5-) + ATP + H+ <-> ADP + Cyclic 2,3-bisphospho-D-glycerate + phosphate  (cytosol)
   Genes: Eggerthella_lenta_AN51LG.CDS.692_CDS or Eggerthella_lenta_AN51LG.CDS.692

2. D-Glyceraldehyde 3-phosphate phosphatase (GLYALDPP)
   L-arginine + Glyceraldehyde 3-phosphate <-> H+ + L-N2-(2-Carboxyethyl)arginine + phosphate  (cytosol)
   Genes: Eggerthella_lenta_AN51LG.CDS.2827 or Eggerthella_lenta_AN51LG.CDS.2827_CDS

3. Carboxylic Acid Dissociation (H2CO3D), EC 4.2.1.1
   CO2 + H2O <-> H+ + Bicarbonate  (cytosol)
   Genes: Eggerthella_lenta_AN51LG.CDS.1419 or Eggerthella_lenta_AN51LG.CDS.1419_CDS

4. alcohol:NAD+ oxidoreductase (OHNADOR)
   2-Hydroxymethylnaphthalene + NAD+ <-> 2-Naphthaldehyde + H+ + NADH  (cytosol)
   Genes: Eggerthella_lenta_AN51LG.CDS.1474_CDS or Eggerthella_lenta_AN51LG.CDS.1474

5. alcohol:NAD+ oxidoreductase (OHOR)
   1-Hydroxymethylnaphthalene + NAD+ <-> 1-Naphthaldehyde + H+ + NADH  (cytosol)
   Genes: Eggerthella_lenta_AN51LG.CDS.1474 or Eggerthella_lenta_AN51LG.CDS.1474_CDS

6. primary_alcohol:NAD+ oxidoreductase (POHNADOR)
   Primary alcohol + NAD+ <-> Aldehyde + H+ + NADH  (cytosol)
   Genes: Eggerthella_lenta_AN51LG.CDS.1474_CDS or Eggerthella_lenta_AN51LG.CDS.1474

7. Peroxidase (Multiple Substrates) (PRDX), EC 1.11.1.21, 1.11.1.6, 1.11.1.7
   Hydrogen peroxide + methanol -> formaldehyde + 2 H2O  (cytosol)
   Genes: Eggerthella_lenta_AN51LG.CDS.3096 or Eggerthella_lenta_AN51LG.CDS.3096_CDS

8. Secondary_alcohol:NAD+ oxidoreductase (SOHOR)
   Secondary alcohol + NAD+ <-> H+ + Ketone + NADH  (cytosol)
   Genes: Eggerthella_lenta_AN51LG.CDS.1474 or Eggerthella_lenta_AN51LG.CDS.1474_CDS